AMP biosynthesis via salvage pathway in Pseudomonas kairouanensis

Class: Purine metabolism. Proteins placed by automatic annotation (unreviewed entries).

Sub-pathway: AMP from ADP
Step 1 of 1: adenylate kinase (EC 2.7.4.3). Genes: adk (DYL59_23315, A0A4Z0AI32)
  AMP + ATP = 2 ADP [RHEA:12973]

Sub-pathway: AMP from adenine
Step 1 of 1: adenine phosphoribosyltransferase (EC 2.4.2.7). Genes: apt (DYL59_07395, A0A4Z0AXZ6)
  AMP + diphosphate = 5-phospho-alpha-D-ribose 1-diphosphate + adenine [RHEA:16609]
